Glycerol degradation via glycerol kinase pathway in Nocardia tenerifensis

Class: Polyol metabolism. Proteins placed by automatic annotation (unreviewed entries).

Sub-pathway: sn-glycerol 3-phosphate from glycerol
Step 1 of 1: glycerol kinase (EC 2.7.1.30). Genes: glpK (DFR70_108157, A0A318JXV8), glpK (DFR70_103137, A0A318K425), glpK (DFR70_108160, A0A318KA76)
  glycerol + ATP = sn-glycerol 3-phosphate + ADP + H(+) [RHEA:21644]
